Carbohydrate-active enzymes of one genome, by CAZy family (JGI protein ids).
Glycoside Hydrolases (GH) in 252 proteins; GlycosylTransferases (GT) in 96 proteins; Polysaccharide Lyases (PL) in 9 proteins; Carbohydrate Esterases (CE) in 16 proteins; Auxiliary Activitys (AA) in 55 proteins; Carbohydrate-Binding Modules (CBM) in 50 proteins

GH1
  1707
  9423
  6368
GH2
  1709
  5044
  5767
  7066
  6125
  6053
GH3
  9365
  8690
  2534
  3393
  6020
  1562
  8541
  1959
  23
  3648
  3646
  5403
  6793
  796
  2232
  6732
  5606
  6611
  9974
  583
GH5
  3581
  3582
  10238
  3420
  10242
  10297
  2319
  10206
  4088
  4400
  4766
GH5+CBM1
  7514
GH6
  7687
GH7
  455
  1511
GH7+CBM1
  7083
GH10
  1827
GH10+CBM1
  3731
GH11
  1698
GH12
  3625
  5409
GH13
  4452
  8111
  10139
  1859
  4130
  7041
  7949
  7950
  9274
  9273
GH13+CBM20
  5575
GH13+GH133
  6386
GH13+GT5
  7948
  802
  8730
GH15
  8683
  4946
GH15+CBM20
  5576
GH16
  9899
  899
  8885
  4164
  3219
  4882
  6452
  331
  7671
  2762
  7040
GH17
  5707
  8071
  811
  229
  9175
GH18
  3102
  3131
  4165
  6330
  4154
  3107
  3704
GH20
  3303
  10312
GH23
  3559
GH24
  9294
GH25
  1064
GH27
  9919
GH27+CBM13
  7382
GH27+CBM35
  3471
GH28
  4420
  682
  5562
  4538
  3170
  4293
  7075
  1833
  5832
  3840
  10104
GH29
  1244
GH30
  2763
GH31
  4881
  3238
  3376
  6822
  10138
  3135
  5867
  5658
  7942
GH32
  4450
  10228
  1770
  2037
GH33
  7047
GH35
  252
  4831
  1914
  7010
  8608
GH36
  1304
  4090
GH37
  9207
GH38
  4208
GH42
  1269
GH43
  8857
  4361
  3000
  405
  2373
  2372
  8367
  5324
  5909
  8133
GH43+CBM35
  2036
GH43+CBM91
  6017
  5861
GH43+CBMnc
  1654
GH47
  4629
  9438
  10150
  9180
  9195
  9041
GH51
  7696
  7911
  5303
GH53
  8952
GH54
  6836
  8197
GH54+CBM42
  5843
GH55
  10246
  3061
  3483
  9308
  3687
GH55+CBM50
  1600
GH62
  10103
  1828
GH63
  1888
GH64
  1393
GH65+CBM32
  1762
GH67
  6753
GH71+CBM24+CBM24
  9811
  8911
GH72
  7114
  6195
  2756
GH72+CBM43
  5586
  2479
  5051
GH75
  3421
GH76
  6792
  3422
  253
  4273
  3825
  6135
  4802
  1708
GH78
  10037
  8042
  5831
  994
  8041
  2346
  8051
  8567
  4837
  10298
GH79
  472
  2462
  4228
GH81
  6955
GH84
  2711
GH88
  2765
GH89
  5917
GH92
  5026
  8562
  3747
  546
  4346
GH93
  6120
  10038
GH93+CBM66
  744
GH93+CBMnc
  768
GH95
  6369
GH105
  6495
  5712
  1714
  1954
GH106
  9554
GH114
  1576
  4261
GH115
  6093
GH125
  7475
GH128
  8754
GH131
  7939
GH132
  8633
  10326
GH135
  4262
GH140
  317
GH142
  4432
GH154
  825
  2766
GHnc
  2924
  954
  2236
GHnc+CBM50
  2207
GT1
  8381
  4195
  7058
  8107
  6502
  9223
  5699
  7761
  9014
GT2
  8251
  9394
  9334
  4059
  3042
  5408
  2938
  2677
  1246
  9084
  4652
  8250
  6304
  8091
  3785
  5925
GT3
  9906
GT4
  6798
  621
  6810
  4259
  5231
  2861
  8950
GT8
  7106
  5551
  287
  10025
GT15
  567
  7615
  9862
GT20
  4483
  7876
  7784
  9109
  116
GT21
  9821
GT22
  1437
  1184
  8641
  9278
GT24
  6488
GT31
  8164
  10173
  3947
GT32
  3001
  2685
  10109
  4517
GT33
  3764
GT34
  8222
  8803
GT35
  9589
GT39
  4317
  132
  5365
GT41
  3236
GT48
  9174
GT50
  4727
GT57
  4103
  7489
GT58
  7630
GT59
  778
GT61
  3594
GT62
  6230
  7390
  2239
GT66
  137
GT69
  8400
  9779
GT71
  7243
  1819
  7534
GT90
  2021
  3221
  7105
  5591
  9336
  3437
  284
GT139
  2601
GTnc
  5105
  6733
  2939
PL1
  532
  9729
  3297
  6122
  9980
PL3
  2214
PL4
  1743
  6823
PL20
  1850
CE5
  8035
  9768
  6808
  1039
CE8
  4114
  1832
  6104
CE8+CE8
  6103
CE9
  27
CE12
  5920
  1031
CE16
  4765
  743
CEnc
  2577
AA1
  5018
  10149
  3528
  3181
  900
  8996
  1950
  9724
  359
  7163
  7056
  6220
  3146
AA2
  3728
AA3
  1757
  181
  7895
  9757
  5043
  506
  2503
  8195
  245
  10222
  364
  2445
  4170
  6209
  8160
  2134
  2550
  1690
  5090
  174
  2681
  6088
  26
AA4
  4639
  6941
  8507
AA5
  5655
AA6
  3271
AA7
  1314
AA9
  5339
  5862
  9390
  8606
AA9+CBM1
  3430
AA11
  3188
  7155
AA13+CBM20
  200
AA14
  5724
AAnc
  6816
CBM1+GH5
  9953
  4754
CBM18+CE4+CBM18
  7252
CBM18+GH16
  2941
  2679
CBM18+GH18
  7757
  1601
  5610
  6115
  5501
CBM21
  10076
  3397
CBM32+AA5
  31
  5654
CBM48
  6264
  1825
CBM48+GH13
  548
CBM50
  2024
  8739
  8740
  4948
  4108
  5305
CBM50+CBM50
  6113
  7756
CBM87+CE18
  4260

This is Penicillium steckii IBT 24891 (Penste1).